A KEGG organism pathway
Organism: Elizabethkingia ursingii (Prokaryotes > Bacteria > Bacteroidota > Elizabethkingia)
Genes are placed on KEGG's reference pathway by orthology. The organism may not use every step.

Reactions
5-Oxopentanoate <=> Glutarate. 5-Oxopentanoate + NAD+ + H2O <=> Glutarate + NADH + H+ (R02401, EC 1.2.1.20). Catalysed by succinate-semialdehyde dehydrogenase / glutarate-semialdehyde dehydrogenase: BBD34_11010.
Glutaryl-CoA => Crotonoyl-CoA. Glutaryl-CoA + Electron-transferring flavoprotein <=> Crotonoyl-CoA + Reduced electron-transferring flavoprotein + CO2 (R02488, EC 1.3.8.6). Catalysed by glutaryl-CoA dehydrogenase: BBD34_00555, BBD34_13460.
Acetoacetyl-CoA => Acetyl-CoA. 2 Acetyl-CoA <=> CoA + Acetoacetyl-CoA (R00238, EC 2.3.1.9). Catalysed by acetyl-CoA C-acetyltransferase: BBD34_00385.
L-2-Aminoadipate 6-semialdehyde <=> L-2-Aminoadipate (R13037). Catalysed by L-aminoadipate-semialdehyde dehydrogenase: BBD34_18725.
[Dihydrolipoyllysine-residue succinyltransferase] S-glutaryldihydrolipoyllysine => Glutaryl-CoA. Glutaryl-CoA + Enzyme N6-(dihydrolipoyl)lysine <=> CoA + [Dihydrolipoyllysine-residue succinyltransferase] S-glutaryldihydrolipoyllysine (R02571, EC 2.3.1.61). Catalysed by 2-oxoglutarate dehydrogenase E2 component (dihydrolipoamide succinyltransferase): BBD34_01410, BBD34_18010.
Enzyme N6-(dihydrolipoyl)lysine => Enzyme N6-(lipoyl)lysine. Enzyme N6-(dihydrolipoyl)lysine + NAD+ <=> Enzyme N6-(lipoyl)lysine + NADH + H+ (R07618, EC 1.8.1.4). Catalysed by dihydrolipoyl dehydrogenase: BBD34_01120, BBD34_01790.

The pathway described above: Lysine degradation - Elizabethkingia ursingii
KEGG pathway ego00310
Class: Metabolism > Amino acid metabolism
